# Phospholipase D signaling pathway - Mustela lutreola (European mink)
KEGG pathway mlk04072
Organism: Mustela lutreola (European mink) (Eukaryotes > Animals > Mammals > Carnivora)
Projected from a reference pathway through KEGG orthologs, so not all of it need apply to this organism.
Class: Environmental Information Processing > Signal transduction

Phospholipase D (PLD) is an essential enzyme responsible for the production of the lipid second messenger phosphatidic acid (PA), which is involved in fundamental cellular processes, including membrane trafficking, actin cytoskeleton remodeling, cell proliferation and cell survival. PLD activity can be stimulated by a large number of cell surface receptors and is elaborately regulated by intracellular factors, including protein kinase C isoforms, small GTPases of the ARF, Rho and Ras families and the phosphoinositide, phosphatidylinositol 4,5-bisphosphate (PIP2). The PLD-produced PA activates signaling proteins and acts as a node within the membrane to which signaling proteins translocate. Several signaling proteins, including Raf-1 and mTOR, directly bind PA to mediate translocation or activation, respectively.

Interactions and regulation (reference wiring, genes placed by orthology):
* EGF activates EGFR group (EGFR, PDGFRA, PDGFRB, KIT, INSR).
* EGFR group activates GRB2, SHC1 group (SHC1, SHC2, SHC3, SHC4), GAB1/GAB2, PTPN11 and PIK3CD group (PIK3CD, PIK3CB, PIK3CA, PIK3R3, PIK3R2, PIK3R1).
* SHC1 group activates SOS2/SOS1.
* SOS2/SOS1 activates HRAS group (HRAS, KRAS, NRAS, MRAS, RRAS, RRAS2, 131810524 [NRAS]).
* HRAS group activates RALGDS.
* RALGDS activates RALA/RALB.
* RALA/RALB activates PLD2/PLD1.
* PLD2/PLD1 activates Phosphatidate.
* Phosphatidate activates MTOR, SPHK1/SPHK2, RAF1 and PIP5K1A/PIP5K1B/PIP5K1C.
* RAF1 activates MAP2K1/MAP2K2 by phosphorylation.
* MAP2K1/MAP2K2 activates MAPK1/MAPK3 by phosphorylation.
* SPHK1/SPHK2 activates Sphingosine 1-phosphate.
* PIP5K1A/PIP5K1B/PIP5K1C activates 1-Phosphatidyl-D-myo-inositol 4,5-bisphosphate.
* 1-Phosphatidyl-D-myo-inositol 4,5-bisphosphate activates PLD2/PLD1.
* GRB2 activates SOS2/SOS1.
* PTPN11 activates SOS2/SOS1.
* GAB1/GAB2 activates SOS2/SOS1.
* PIK3CD group activates Phosphatidylinositol-3,4,5-trisphosphate.
* Phosphatidylinositol-3,4,5-trisphosphate activates AKT3/AKT2/AKT1, ARF1/ARF6/131816372 [ARF1_2] and RHOA/131811641 [RHOA].
* AKT3/AKT2/AKT1 inhibits TSC1/TSC2 by phosphorylation.
* TSC1/TSC2 inhibits RHEB.
* RHEB activates MTOR.
* RHOA/131811641 [RHOA] activates PLD2/PLD1.
* ARF1/ARF6/131816372 [ARF1_2] activates PLD2/PLD1.
* PDGFA group (PDGFA, PDGFB, PDGFC, PDGFD) activates EGFR group.
* KITLG activates EGFR group.
* INS activates EGFR group.
* PLCG1/PLCG2 activates D-myo-Inositol 1,4,5-trisphosphate and Diacylglycerol.
* Diacylglycerol activates PRKCA.
* PRKCA activates PLD2/PLD1.
* F2 activates AGTR1 group (AGTR1, F2R, GRM1, GRM2, GRM3, GRM4, GRM5, GRM6, GRM7, GRM8, AVPR1A, AVPR1B, AVPR2, LPAR1, LPAR2, LPAR3, LPAR4, LPAR5, LPAR6, PTGFR, 131827466 [CXCR1], 131827467 [CXCR2]).
* AGTR1 group indirectly activates PLCB1 group (PLCB1, PLCB4, PLCB3, PLCB2).
* AGTR1 group activates GNA12, GNA13 and 131807579 [GNAS]/131840487 [GNAS]/131840488 [GNAS].
* GNA12 activates PTK2B.
* PTK2B activates RHOA/131811641 [RHOA].
* PLCB1 group activates Diacylglycerol.
* 131807579 [GNAS]/131840487 [GNAS]/131840488 [GNAS] activates ADCY1 group (ADCY1, ADCY2, ADCY3, ADCY4, ADCY5, ADCY6, ADCY7, ADCY8, ADCY9).
* ADCY1 group activates 3',5'-Cyclic AMP.
* 3',5'-Cyclic AMP activates RAPGEF3/RAPGEF4.
* RAPGEF3/RAPGEF4 activates RRAS/RRAS2.
* RRAS/RRAS2 activates PLD2/PLD1.
* GNA13 activates PIK3CG/PIK3R5/PIK3R6.
* PIK3CG/PIK3R5/PIK3R6 activates Phosphatidylinositol-3,4,5-trisphosphate.
* Phosphatidylinositol-3,4,5-trisphosphate activates CYTH1 group (CYTH1, CYTH2, CYTH3, CYTH4).
* CYTH1 group activates ARF1/131816372 [ARF1_2].
* ARF1/131816372 [ARF1_2] activates PLD2/PLD1.
* AGT activates AGTR1 group.
* FCER1A group (FCER1A, FCER1G, 131813186 [MS4A2], 131813210 [MS4A2], 131822708 [MS4A2]) activates FYN and SYK.
* FYN activates GAB2 by phosphorylation.
* GAB2 activates PIK3CD group.
* SYK activates GAB2 by phosphorylation.
* AVP activates AGTR1 group.
* Prostaglandin F2alpha activates AGTR1 group.
* 1-Acyl-sn-glycerol 3-phosphate activates AGTR1 group.
* L-Glutamate activates AGTR1 group.
* CXCL8 activates AGTR1 group.

Genes:
* PIP5K1A (131808865): phosphatidylinositol 4-phosphate 5-kinase type-1 alpha isoform X1 [K00889; EC 2.7.1.68]
* PIP5K1B (131812389): phosphatidylinositol 4-phosphate 5-kinase type-1 beta isoform X1 [K00889; EC 2.7.1.68]
* PIP5K1C (131823296): phosphatidylinositol 4-phosphate 5-kinase type-1 gamma isoform X1 [K00889; EC 2.7.1.68]
* DGKZ (131811918): diacylglycerol kinase zeta isoform X1 [K00901; EC 2.7.1.107]
* DGKH (131814025): diacylglycerol kinase eta isoform X1 [K00901; EC 2.7.1.107]
* DGKE (131815957): diacylglycerol kinase epsilon [K00901; EC 2.7.1.107]
* DGKK (131821617): diacylglycerol kinase kappa [K00901; EC 2.7.1.107]
* DGKG (131824762): diacylglycerol kinase gamma isoform X1 [K00901; EC 2.7.1.107]
* DGKQ (131827287): diacylglycerol kinase theta isoform X1 [K00901; EC 2.7.1.107]
* DGKD (131827317): diacylglycerol kinase delta isoform X1 [K00901; EC 2.7.1.107]
* DGKB (131829451): diacylglycerol kinase beta isoform X1 [K00901; EC 2.7.1.107]
* DGKI (131829814): diacylglycerol kinase iota isoform X1 [K00901; EC 2.7.1.107]
* DGKA (131838618): diacylglycerol kinase alpha isoform X1 [K00901; EC 2.7.1.107]
* PIK3CD (131809015): phosphatidylinositol 4,5-bisphosphate 3-kinase catalytic subunit delta isoform isoform X1 [K00922; EC 2.7.1.153]
* PIK3CB (131824589): phosphatidylinositol 4,5-bisphosphate 3-kinase catalytic subunit beta isoform isoform X1 [K00922; EC 2.7.1.153]
* PIK3CA (131824847): phosphatidylinositol 4,5-bisphosphate 3-kinase catalytic subunit alpha isoform [K00922; EC 2.7.1.153]
* PLPP3 (131808871): phospholipid phosphatase 3 [K01080; EC 3.1.3.4, 3.1.3.113, 3.1.3.114, 3.1.3.115]
* PLPP2 (131823140): phospholipid phosphatase 2 [K01080; EC 3.1.3.4, 3.1.3.113, 3.1.3.114, 3.1.3.115]
* PLPP1 (131832236): phospholipid phosphatase 1 isoform X1 [K01080; EC 3.1.3.4, 3.1.3.113, 3.1.3.114, 3.1.3.115]
* PLD2 (131816943): phospholipase D2 isoform X1 [K01115; EC 3.1.4.4]
* PLD1 (131824867): phospholipase D1 isoform X1 [K01115; EC 3.1.4.4]
* PLCG1 (131807620): 1-phosphatidylinositol 4,5-bisphosphate phosphodiesterase gamma-1 isoform X1 [K01116; EC 3.1.4.11]
* F2 (131812146): prothrombin [K01313; EC 3.4.21.5]
* DNM1 (131812916): dynamin-1 isoform X1 [K01528; EC 3.6.5.5]
* DNM3 (131815273): dynamin-3 isoform X1 [K01528; EC 3.6.5.5]
* PIK3R3 (131810162): phosphatidylinositol 3-kinase regulatory subunit gamma isoform X1 [K02649]
* PIK3R2 (131823754): phosphatidylinositol 3-kinase regulatory subunit beta [K02649]
* PIK3R1 (131832309): phosphatidylinositol 3-kinase regulatory subunit alpha isoform X1 [K02649]
* PRKCA (131815964): protein kinase C alpha type [K02677; EC 2.7.11.13]
* HRAS (131818337): GTPase HRas isoform X1 [K02833]
* SOS2 (131836536): son of sevenless homolog 2 isoform X1 [K03099]
* SOS1 (131840500): son of sevenless homolog 1 isoform X1 [K03099]
* F2R (131832374): proteinase-activated receptor 1 [K03914]
* AGTR1 (131825026): type-1 angiotensin II receptor [K04166]
* 131827466: C-X-C chemokine receptor type 2-like [K04175]
* AVPR1A (131838500): vasopressin V1a receptor [K04226]
* AVPR1B (131814976): vasopressin V1b receptor [K04227]
* AVPR2 (131820843): vasopressin V2 receptor [K04228]
* PTGFR (131809798): prostaglandin F2-alpha receptor [K04262]
* LPAR6 (131813846): lysophosphatidic acid receptor 6 [K04273]
* LPAR4 (131821366): lysophosphatidic acid receptor 4 [K04275]
* LPAR1 (131812225): lysophosphatidic acid receptor 1 [K04289]
* LPAR2 (131823817): lysophosphatidic acid receptor 2 isoform X1 [K04291]
* LPAR3 (131809675): lysophosphatidic acid receptor 3 [K04294]
* GNA12 (131819299): guanine nucleotide-binding protein subunit alpha-12 isoform X1 [K04346]
* RAPGEF4 (131827087): Rap guanine nucleotide exchange factor 4 [K04351]
* EGF (131829316): pro-epidermal growth factor [K04357]
* PDGFA (131819467): platelet-derived growth factor subunit A isoform X1 [K04359]
* EGFR (131829150): epidermal growth factor receptor isoform X1 [K04361; EC 2.7.10.1]
* PDGFRA (131824031): platelet-derived growth factor receptor alpha [K04363; EC 2.7.10.1]
* GRB2 (131816784): growth factor receptor-bound protein 2 [K04364]
* RAF1 (131824239): RAF proto-oncogene serine/threonine-protein kinase isoform X1 [K04366; EC 2.7.11.1]
* MAP2K1 (131835957): dual specificity mitogen-activated protein kinase kinase 1 isoform X1 [K04368; EC 2.7.12.2]
* MAP2K2 (131823312): dual specificity mitogen-activated protein kinase kinase 2 [K04369; EC 2.7.12.2]
* MAPK1 (131811758): mitogen-activated protein kinase 1 [K04371; EC 2.7.11.24]
* MAPK3 (131820131): mitogen-activated protein kinase 3 [K04371; EC 2.7.11.24]
* AKT3 (131815063): RAC-gamma serine/threonine-protein kinase isoform X1 [K04456; EC 2.7.11.1]
* AKT2 (131817507): RAC-beta serine/threonine-protein kinase isoform X1 [K04456; EC 2.7.11.1]
* AKT1 (131837056): RAC-alpha serine/threonine-protein kinase [K04456; EC 2.7.11.1]
* 131811641: transforming protein RhoA-like [K04513]
* RHOA (131823928): transforming protein RhoA [K04513]
* INS (131817733): insulin isoform X1 [K04526]
* INSR (131823456): insulin receptor isoform X1 [K04527; EC 2.7.10.1]
* GRM1 (131833708): metabotropic glutamate receptor 1 isoform X1 [K04603]
* GRM5 (131839461): metabotropic glutamate receptor 5 isoform X1 [K04604]
* GRM2 (131823985): metabotropic glutamate receptor 2 isoform X1 [K04605]
* GRM3 (131829322): metabotropic glutamate receptor 3 isoform X1 [K04606]
* GRM4 (131834225): metabotropic glutamate receptor 4 isoform X1 [K04607]
* GRM6 (131832632): metabotropic glutamate receptor 6 [K04608]
* GRM7 (131824172): metabotropic glutamate receptor 7 isoform X1 [K04609]
* GRM8 (131829712): metabotropic glutamate receptor 8 isoform X1 [K04610]
* 131807579: neuroendocrine secretory protein 55 [K04632]
* 131840487: LOW QUALITY PROTEIN: guanine nucleotide-binding protein G(s) subunit alpha isoforms XLas-like [K04632]
* 131840488: guanine nucleotide-binding protein G(s) subunit alpha isoform X1 [K04632]
* GNA13 (131815704): guanine nucleotide-binding protein subunit alpha-13 [K04639]
* SPHK1 (131816984): sphingosine kinase 1 isoform X1 [K04718; EC 2.7.1.91]
* SPHK2 (131817451): sphingosine kinase 2 isoform X1 [K04718; EC 2.7.1.91]
* 131827467: C-X-C chemokine receptor type 2 [K05050]
* PDGFRB (131831763): platelet-derived growth factor receptor beta isoform X1 [K05089; EC 2.7.10.1]
* KIT (131824017): mast/stem cell growth factor receptor Kit isoform X1 [K05091; EC 2.7.10.1]
* AVP (131808083): vasopressin-neurophysin 2-copeptin [K05242]
* PDGFC (131831691): platelet-derived growth factor C isoform X1 [K05450]
* PDGFD (131834784): platelet-derived growth factor D isoform X1 [K05450]
* KITLG (131839236): kit ligand isoform X1 [K05461]
* FYN (131833494): tyrosine-protein kinase Fyn isoform X1 [K05703; EC 2.7.10.2]
* SYK (131813239): tyrosine-protein kinase SYK isoform X1 [K05855; EC 2.7.10.2]
* PLCB1 (131808069): 1-phosphatidylinositol 4,5-bisphosphate phosphodiesterase beta-1 isoform X1 [K05858; EC 3.1.4.11]
* PLCB4 (131808080): 1-phosphatidylinositol 4,5-bisphosphate phosphodiesterase beta-4 isoform X1 [K05858; EC 3.1.4.11]
* PLCB3 (131814631): 1-phosphatidylinositol 4,5-bisphosphate phosphodiesterase beta-3 [K05858; EC 3.1.4.11]
* PLCB2 (131836105): 1-phosphatidylinositol 4,5-bisphosphate phosphodiesterase beta-2 isoform X1 [K05858; EC 3.1.4.11]
* PLCG2 (131818792): 1-phosphatidylinositol 4,5-bisphosphate phosphodiesterase gamma-2 [K05859; EC 3.1.4.11]
* PTK2B (131833269): protein-tyrosine kinase 2-beta isoform X1 [K05871; EC 2.7.10.2]
* SHC1 (131814353): SHC-transforming protein 1 isoform X1 [K06279]
* MTOR (131810411): serine/threonine-protein kinase mTOR [K07203; EC 2.7.11.1]
* TSC1 (131812183): hamartin isoform X1 [K07206]
* TSC2 (131819373): tuberin isoform X1 [K07207]
* RHEB (131829961): GTP-binding protein Rheb [K07208]
* PTPN11 (131811048): tyrosine-protein phosphatase non-receptor type 11 isoform X1 [K07293; EC 3.1.3.48]
* KRAS (131838926): GTPase KRas isoform X1 [K07827]
* NRAS (131810307): GTPase NRas isoform X1 [K07828]
* 131810524: LOW QUALITY PROTEIN: GTPase NRas-like [K07828]
* RRAS (131817465): ras-related protein R-Ras [K07829]
* RRAS2 (131809574): ras-related protein R-Ras2 isoform X1 [K07830]
* MRAS (131824584): ras-related protein M-Ras isoform X1 [K07831]
* RALA (131829133): ras-related protein Ral-A [K07834]
* RALB (131826917): ras-related protein Ral-B [K07835]
* 131816372: ADP-ribosylation factor 2 [K07937]
* ARF1 (131832726): ADP-ribosylation factor 1 [K07937]
* ARF6 (131836530): ADP-ribosylation factor 6 [K07941]
* FCER1G (131814327): high affinity immunoglobulin epsilon receptor subunit gamma [K07983]
* RAPGEF3 (131838837): rap guanine nucleotide exchange factor 3 isoform X1 [K08014]
* ADCY1 (131829179): adenylate cyclase type 1 isoform X1 [K08041; EC 4.6.1.1]
* ADCY2 (131831568): adenylate cyclase type 2 isoform X1 [K08042; EC 4.6.1.1]
* ADCY3 (131807291): adenylate cyclase type 3 isoform X1 [K08043; EC 4.6.1.1]
* ADCY4 (131836404): adenylate cyclase type 4 isoform X1 [K08044; EC 4.6.1.1]
* ADCY5 (131824632): adenylate cyclase type 5 isoform X1 [K08045; EC 4.6.1.1]
* ADCY6 (131838820): adenylate cyclase type 6 [K08046; EC 4.6.1.1]
* ADCY7 (131818734): adenylate cyclase type 7 isoform X1 [K08047; EC 4.6.1.1]
* ADCY8 (131826395): adenylate cyclase type 8 isoform X1 [K08048; EC 4.6.1.1]
* ADCY9 (131819927): adenylate cyclase type 9 [K08049; EC 4.6.1.1]
* FCER1A (131814808): high affinity immunoglobulin epsilon receptor subunit alpha [K08089]
* 131813186: high affinity immunoglobulin epsilon receptor subunit beta-like isoform X1 [K08090]
* 131813210: high affinity immunoglobulin epsilon receptor subunit beta-like isoform X1 [K08090]
* 131822708: high affinity immunoglobulin epsilon receptor subunit beta-like [K08090]
* GAB2 (131840261): GRB2-associated-binding protein 2 [K08091]
* LPAR5 (131838449): lysophosphatidic acid receptor 5 [K08390]
* RALGDS (131813170): ral guanine nucleotide dissociation stimulator isoform X1 [K08732]
* GAB1 (131833009): GRB2-associated-binding protein 1 isoform X1 [K09593]
* AGT (131829099): angiotensinogen [K09821]
* CXCL8 (131823207): interleukin-8 [K10030]
* AGPAT2 (131812277): 1-acyl-sn-glycerol-3-phosphate acyltransferase beta isoform X1 [K13509; EC 2.3.1.51]
* AGPAT1 (131834313): 1-acyl-sn-glycerol-3-phosphate acyltransferase alpha [K13509; EC 2.3.1.51]
* AGPAT3 (131825438): 1-acyl-sn-glycerol-3-phosphate acyltransferase gamma isoform X1 [K13523; EC 2.3.1.51, 2.3.1.-]
* AGPAT4 (131833392): 1-acyl-sn-glycerol-3-phosphate acyltransferase delta [K13523; EC 2.3.1.51, 2.3.1.-]
* PLA2G4A (131814320): cytosolic phospholipase A2 isoform X1 [K16342; EC 3.1.1.4]
* PLA2G4B (131836152): cytosolic phospholipase A2 beta [K16342; EC 3.1.1.4]
* PLA2G4E (131836157): cytosolic phospholipase A2 epsilon isoform X1 [K16342; EC 3.1.1.4]
* PLA2G4D (131836158): cytosolic phospholipase A2 delta [K16342; EC 3.1.1.4]
* PLA2G4F (131836160): cytosolic phospholipase A2 zeta [K16342; EC 3.1.1.4]
* PDGFB (131839489): platelet-derived growth factor subunit B isoform X1 [K17386]
* SHC2 (131823143): SHC-transforming protein 2 [K17447]
* SHC3 (131812476): SHC-transforming protein 3 [K17448]
* SHC4 (131836254): SHC-transforming protein 4 [K17449]
* CYTH1 (131816552): cytohesin-1 isoform X1 [K18441]
* CYTH2 (131818065): cytohesin-2 [K18441]
* CYTH3 (131819875): cytohesin-3 [K18441]
* CYTH4 (131839440): cytohesin-4 [K18441]
* AGPAT5 (131820373): 1-acyl-sn-glycerol-3-phosphate acyltransferase epsilon [K19007; EC 2.3.1.51]
* PIK3CG (131829247): phosphatidylinositol 4,5-bisphosphate 3-kinase catalytic subunit gamma isoform isoform X1 [K21289; EC 2.7.1.153]
* PIK3R5 (131815847): phosphoinositide 3-kinase regulatory subunit 5 isoform X1 [K21290]
* PIK3R6 (131816268): phosphoinositide 3-kinase regulatory subunit 6 isoform X1 [K21290]
* DNM2 (131823530): dynamin-2 isoform X1 [K23484; EC 3.6.5.5]
